Nucleotide metabolism > pyrimidines > de novo biosynthesis > carbamoyl phosphate synthetase heterodimer > large subunit
Zoysia japonica ssp. nagirizaki, MapMan bin assignment (PLAZA 5.0)

Identifier: 6.2.1.1.1
Parent bin: Nucleotide metabolism > pyrimidines > de novo biosynthesis > carbamoyl phosphate synthetase heterodimer

Genes assigned to this bin (1):
- Zjn_sc00021.1.g01460.1.sm.mkhc
